Organism: Ceratophyllum demersum
Source: MapMan bin assignment (PLAZA 5.0)

Genes assigned to this bin (1):
- CDE05G0081

MapMan bin: Protein modification > lipidation > glycophosphatidylinositol (GPI) anchor addition > GPI pre-assembly > mannosyltransferase-II (PIG-V)
Identifier: 18.3.4.1.4
Parent bin: Protein modification > lipidation > glycophosphatidylinositol (GPI) anchor addition > GPI pre-assembly
